Organism: Homo sapiens
Evidence: text mining, prediction, high-throughput screens or automatic expansion of pathway diagrams; not curated as such by hand

Text-mined or predicted regulation:
- Transcription factors without a cited paper, each regulates transcription of [this gene product]: CEBPA, CTCF, E2F4, ETS1, FOS, FOXA1, FOXP1, HNF4A, STAT1 [PAZAR, DoRothEA confidence D]; SRF [ENCODE-proximal]

Target: RWDD1
Identifier: Q9H446
Protein name: RWD domain-containing protein 1